A KEGG organism pathway
Organism: Acidipropionibacterium virtanenii (Prokaryotes > Bacteria > Actinomycetota > Acidipropionibacterium)
Derived from the reference map by orthology, which does not show that the pathway is active here.

[Genes]
polC_2 (JS278_02081): DNA polymerase III PolC-type [K02342; EC 2.7.7.7]
polC_3 (JS278_02918): DNA polymerase III PolC-type [K02342; EC 2.7.7.7]
polC_1 (JS278_00547): DNA polymerase III PolC-type [K02342; EC 2.7.7.7]
dnaE1 (JS278_01597): DNA polymerase III subunit alpha [K02337; EC 2.7.7.7]
dnaX_2 (JS278_02698): DNA polymerase III subunit gamma/tau [K02343; EC 2.7.7.7]
dnaX_1 (JS278_00617): DNA polymerase III subunit gamma/tau [K02341; EC 2.7.7.7]
JS278_01950: hypothetical protein [K02340; EC 2.7.7.7]
dnaN (JS278_00004): DNA polymerase III subunit beta [K02338; EC 2.7.7.7]
dnaB (JS278_02802): Replicative DNA helicase [K02314; EC 5.6.2.3]
dnaG (JS278_01871): DNA primase [K02316; EC 2.7.7.101]
ssb2 (JS278_00303): Single-stranded DNA-binding protein 2 [K03111]
ssb1 (JS278_01176): Single-stranded DNA-binding protein 1 [K03111]
JS278_00798: Single-stranded DNA-binding protein [K03111]
rnhA (JS278_01061): Ribonuclease HI [K03469; EC 3.1.26.4]
rnhB (JS278_01353): Ribonuclease HII [K03470; EC 3.1.26.4]
polA (JS278_02024): DNA polymerase I [K02335; EC 2.7.7.7]
ligA (JS278_01191): DNA ligase A [K01972; EC 6.5.1.2]

The pathway described above: DNA replication - Acidipropionibacterium virtanenii
KEGG pathway acij03030
Class: Genetic Information Processing > Replication and repair
